Organism: Canis lupus familiaris

Receptors in cell-cell communication lists:
CD36: listed by ConnectomeDB2025; inferred from the human pair; PMID 27734162
TLR4: listed by ConnectomeDB2025; inferred from the human pair; PMID 23611140

Ligand: S100A12